# Propanoate metabolism - Sorghum bicolor (sorghum)
KEGG pathway sbi00640
Organism: Sorghum bicolor (sorghum) (Eukaryotes > Plants > Monocots > Grass family)
Genes are placed on KEGG's reference pathway by orthology. The organism may not use every step.
Class: Metabolism > Carbohydrate metabolism

Malonate semialdehyde pathway, propanoyl-CoA => acetyl-CoA (module M00013, partly present):
(1) Propanoyl-CoA <=> Propenoyl-CoA. Propanoyl-CoA + Oxygen <=> Propenoyl-CoA + Hydrogen peroxide (R12356, EC 1.3.3.6). Catalysed by acyl-CoA oxidase: 110430258, 110430730, 110435557, 8060086, 8065986, 8071215, 8071364, 8075120.
(2) Propenoyl-CoA <=> 3-Hydroxypropionyl-CoA. 3-Hydroxypropionyl-CoA <=> Propenoyl-CoA + H2O (R03045, EC 4.2.1.17). Catalysed by enoyl-CoA hydratase: 8081070.
(3) 3-Hydroxypropionyl-CoA => 3-Hydroxypropanoate. 3-Hydroxypropanoate + CoA <=> 3-Hydroxypropionyl-CoA + H2O (R03158, EC 3.1.2.4). Catalysed by 3-hydroxyisobutyryl-CoA hydrolase: 110431231, 8055611, 8058111, 8072081, 8076335, 8086011.
(4) 3-Hydroxypropanoate <=> 3-Oxopropanoate. 3-Hydroxypropanoate + NAD+ <=> 3-Oxopropanoate + NADH + H+ (R01608, EC 1.1.1.59). Catalysed by 3-hydroxyisobutyrate/3-hydroxypropionate dehydrogenase: 110431419.
(5) 3-Oxopropanoate => Acetyl-CoA. 3-Oxopropanoate + CoA + NAD+ <=> Acetyl-CoA + CO2 + NADH + H+ (R00705, EC 1.2.1.18, 1.2.1.27). Catalysed by malonate-semialdehyde dehydrogenase (acetylating) / methylmalonate-semialdehyde dehydrogenase: 8075050. Alternatively: 3-Oxopropanoate + CoA + NADP+ <=> Acetyl-CoA + CO2 + NADPH + H+ (R00706, EC 1.2.1.18). Catalysed by malonate-semialdehyde dehydrogenase (acetylating) / methylmalonate-semialdehyde dehydrogenase: 8075050.

Further reactions:
- (2S,3R)-3-Hydroxybutane-1,2,3-tricarboxylate <=> Succinate. (2S,3R)-3-Hydroxybutane-1,2,3-tricarboxylate <=> Pyruvate + Succinate (R00409, EC 4.1.3.30). Catalysed by isocitrate/methylisocitrate lyase: 8084064.
- Propanoyl-CoA <=> Propionyladenylate. Propionyladenylate + CoA <=> AMP + Propanoyl-CoA (R00926, EC 6.2.1.1). Catalysed by acetyl-CoA synthetase: 8059611, 8075248.
- Propionyladenylate <=> Propanoate. ATP + Propanoate <=> Diphosphate + Propionyladenylate (R01354, EC 6.2.1.1). Catalysed by acetyl-CoA synthetase: 8059611, 8075248.
- Thiamin diphosphate + 2-Oxobutanoate => 2-(alpha-Hydroxypropyl)thiamine diphosphate. 2-Oxobutanoate + Thiamin diphosphate <=> 2-(alpha-Hydroxypropyl)thiamine diphosphate + CO2 (R10996, EC 1.2.4.4). Catalysed by 2-oxoisovalerate dehydrogenase E1 component subunit alpha: 110429745; 2-oxoisovalerate dehydrogenase E1 component subunit beta: 110432906.
- 2-(alpha-Hydroxypropyl)thiamine diphosphate + Enzyme N6-(lipoyl)lysine <=> Enzyme N6-(S-propyldihydrolipoyl)lysine + Thiamin diphosphate (R10997, EC 1.2.4.4). Catalysed by 2-oxoisovalerate dehydrogenase E1 component subunit alpha: 110429745; 2-oxoisovalerate dehydrogenase E1 component subunit beta: 110432906.
- Enzyme N6-(S-propyldihydrolipoyl)lysine => Enzyme N6-(dihydrolipoyl)lysine + Propanoyl-CoA. Propanoyl-CoA + Enzyme N6-(dihydrolipoyl)lysine <=> CoA + Enzyme N6-(S-propyldihydrolipoyl)lysine (R10998, EC 2.3.1.168). Catalysed by 2-oxoisovalerate dehydrogenase E2 component (dihydrolipoyl transacylase): 8079630.
- Enzyme N6-(dihydrolipoyl)lysine => Enzyme N6-(lipoyl)lysine. Enzyme N6-(dihydrolipoyl)lysine + NAD+ <=> Enzyme N6-(lipoyl)lysine + NADH + H+ (R07618, EC 1.8.1.4). Catalysed by dihydrolipoyl dehydrogenase: 110433993, 8071187, 8071199, 8086307.
- Acetyl-CoA => Malonyl-CoA. ATP + Acetyl-CoA + HCO3- <=> ADP + Orthophosphate + Malonyl-CoA (R00742, EC 6.4.1.2). Catalysed by acetyl-CoA carboxylase / biotin carboxylase 1: 8067222, 8067789.
- Malonyl-CoA => Acetyl-CoA. Malonyl-CoA <=> Acetyl-CoA + CO2 (R00233, EC 4.1.1.9). Catalysed by malonyl-CoA decarboxylase: 8056223.
- (S)-Methylmalonate semialdehyde => Propanoyl-CoA. (S)-Methylmalonate semialdehyde + CoA + NAD+ <=> Propanoyl-CoA + CO2 + NADH + H+ (R00935, EC 1.2.1.27). Catalysed by malonate-semialdehyde dehydrogenase (acetylating) / methylmalonate-semialdehyde dehydrogenase: 8075050.
- Succinate <=> Succinyl-CoA. GTP + Succinate + CoA <=> GDP + Orthophosphate + Succinyl-CoA (R00432, EC 6.2.1.4). Catalysed by succinyl-CoA synthetase alpha subunit: 8066942; succinyl-CoA synthetase beta subunit: 8066155.
- 2-Hydroxybutanoic acid <=> 2-Oxobutanoate. 2-Hydroxybutanoic acid + NAD+ <=> 2-Oxobutanoate + NADH + H+ (R01000, EC 1.1.1.27). Catalysed by L-lactate dehydrogenase: 8085169, 8085170.
